Pathway: Carotenoid biosynthesis - Planococcus liqunii
KEGG pathway pliq00906
Organism: Planococcus liqunii (Prokaryotes > Bacteria > Bacilli > Planococcus)
The steps and any description are KEGG's general ones. This genome's genes are matched to them by orthology.
Only part of this genome's gene assignments is listed here.
Class: Metabolism > Metabolism of terpenoids and polyketides

Staphyloxanthin biosynthesis, bacteria, farnesyl-PP => staphyloxanthin (module M01038, partly present):
Step 1: trans,trans-Farnesyl diphosphate => Presqualene diphosphate. 2 trans,trans-Farnesyl diphosphate <=> Diphosphate + Presqualene diphosphate (R00702, EC 2.5.1.96). Catalysed by 4,4'-diapophytoene synthase: QWY22_03920, QWY22_17145.
Step 2: Presqualene diphosphate => 4,4'-Diapophytoene. Presqualene diphosphate <=> 4,4'-Diapophytoene + Diphosphate (R09793, EC 2.5.1.96). Catalysed by 4,4'-diapophytoene synthase: QWY22_03920, QWY22_17145.
Step 3: 4,4'-Diapophytoene => 4,4'-Diaponeurosporene. 4,4'-Diapophytoene + 3 FAD <=> 4,4'-Diaponeurosporene + 3 FADH2 (R07653, EC 1.3.8.2). Catalysed by 4,4'-diapophytoene desaturase: crtI (QWY22_17155).
Step 4: 4,4'-Diaponeurosporene => 4,4'-Diaponeurosporen-4-al. 4,4'-Diaponeurosporene + 2 Reduced acceptor + 2 Oxygen <=> 4,4'-Diaponeurosporen-4-al + 2 Acceptor + 3 H2O (R09727, EC 1.14.99.44). Catalysed by diapolycopene oxygenase: crtI (QWY22_03925).
Step 5: 4,4'-Diaponeurosporen-4-al => 4,4'-Diaponeurosporenic acid. 4,4'-Diaponeurosporen-4-al + Reduced acceptor + Oxygen <=> 4,4'-Diaponeurosporenic acid + Acceptor + H2O (R09728, EC 1.2.99.-). Catalysed by diapolycopene oxygenase: crtI.
Step 6: 4,4'-Diaponeurosporenic acid => Glucosyl-4,4'-diaponeurosporenoate. Reaction R07655.
Step 7: Glucosyl-4,4'-diaponeurosporenoate => Staphyloxanthin. Reaction R07656.

Further reactions:
- 15-cis-Phytoene => all-trans-Phytofluene. 15-cis-Phytoene + Acceptor <=> all-trans-Phytofluene + Reduced acceptor (R09692, EC 1.3.99.28, 1.3.99.29, 1.3.99.31). Catalysed by phytoene desaturase: crtI (QWY22_17140), crtI (QWY22_17150).
- all-trans-Phytofluene => all-trans-zeta-Carotene. all-trans-Phytofluene + Acceptor <=> all-trans-zeta-Carotene + Reduced acceptor (R04787, EC 1.3.99.28, 1.3.99.29, 1.3.99.31). Catalysed by phytoene desaturase: crtI.
- all-trans-zeta-Carotene => all-trans-Neurosporene. all-trans-zeta-Carotene + Reduced acceptor + Oxygen <=> all-trans-Neurosporene + 2 H2O + Acceptor (R04798, EC 1.3.99.26, 1.3.99.28, 1.3.99.31). Catalysed by phytoene desaturase: crtI.
- all-trans-Neurosporene => Lycopene. all-trans-Neurosporene + Reduced acceptor + Oxygen <=> Lycopene + Acceptor + 2 H2O (R04800, EC 1.3.99.26, 1.3.99.31). Catalysed by phytoene desaturase: crtI.
- 4,4'-Diaponeurosporene => 4,4'-Diaponeurosporenic acid. 4,4'-Diaponeurosporene + 3 Reduced acceptor + 3 Oxygen <=> 4,4'-Diaponeurosporenic acid + 3 Acceptor + 4 H2O (R07654). Catalysed by diapolycopene oxygenase: crtI.
- 4,4'-Diaponeurosporene => 4,4'-Diapolycopene. 4,4'-Diaponeurosporene + FAD <=> 4,4'-Diapolycopene + FADH2 (R09746, EC 1.3.8.2). Catalysed by 4,4'-diapophytoene desaturase: crtI.
- 4,4'-Diapolycopene => 4,4'-Diapolycopenedial. 4,4'-Diapolycopene + 4 Reduced acceptor + 4 Oxygen <=> 4,4'-Diapolycopenedial + 4 Acceptor + 6 H2O (R09671, EC 1.14.99.44). Catalysed by diapolycopene oxygenase: crtI.
